Naphthalene degradation in Mesorhizobium loti NZP2037
Subsystem of AGORA2 Mesorhizobium loti NZP2037, a genome-scale metabolic model of Mesorhizobium loti NZP2037, version 2.01. It holds 4 reactions and 4 genes.
Reactions are grouped by the subsystem they have in other AGORA2 strains.

- 4-Hydroxymethylsalicylate + 2 H+ + NADH + O2 → 4-Hydroxymethylcatechol + CO2 + H2O + NAD+ in the cytoplasm. salicylate,NADH:oxygen oxidoreductase (EC 1.14.13.1), encoded by A9174_RS14020 or A9174_RS26440 or A9174_RS33980. MetaNetX MNXR74932.
- 2 H+ + m-Cresotic acid + NADH + O2 → 4-Methylcatechol + CO2 + H2O + NAD+ in the cytoplasm. salicylate,NADH:oxygen oxidoreductase (EC 1.14.13.1), encoded by A9174_RS26440 or A9174_RS14020 or A9174_RS33980. MetaNetX MNXR60327.
- Naphthyl-2-methyl-succinic acid + Succinyl-CoA ⇌ Naphthyl-2-methyl-succinyl-CoA + Succinate in the cytoplasm. Acetyl-CoA:acetoacetyl-CoA transferase, alpha subunit (EC 2.8.3.8) (EC 2.8.3.-), encoded by A9174_RS09660 and A9174_RS09660. MetaNetX MNXR74912.
- 3-Methylsalicylate + 2 H+ + NADH + O2 → 3-Methylcatechol + CO2 + H2O + NAD+ in the cytoplasm. salicylate,NADH:oxygen oxidoreductase (EC 1.14.13.1), encoded by A9174_RS33980 or A9174_RS26440 or A9174_RS14020. MetaNetX MNXR60320.

Genes: A9174_RS14020, A9174_RS26440, A9174_RS33980, A9174_RS09660